NAD(+) biosynthesis in Catenibacillus scindens

Class: Cofactor biosynthesis. Proteins placed by automatic annotation (unreviewed entries).

Sub-pathway: iminoaspartate from L-aspartate (oxidase route)
Step 1 of 1: L-aspartate oxidase (EC 1.4.3.16). Genes: HNP82_002729 (A0A7W8M5U0)
  L-aspartate + O2 = iminosuccinate + H2O2 [RHEA:25876]

Sub-pathway: nicotinate D-ribonucleotide from nicotinate
Step 1 of 1: nicotinate phosphoribosyltransferase (EC 6.3.4.21). Genes: HNP82_000443 (A0A7W8M407)
  5-phospho-alpha-D-ribose 1-diphosphate + nicotinate + ATP + H2O = nicotinate beta-D-ribonucleotide + ADP + phosphate + diphosphate [RHEA:36163]

Sub-pathway: nicotinate D-ribonucleotide from quinolinate
Step 1 of 1: nicotinate-nucleotide diphosphorylase (carboxylating) (EC 2.4.2.19). Genes: HNP82_002728 (A0A7W8M6H1)
  nicotinate beta-D-ribonucleotide + CO2 + diphosphate = quinolinate + 5-phospho-alpha-D-ribose 1-diphosphate + 2 H(+) [RHEA:12733]

Sub-pathway: deamido-NAD(+) from nicotinate D-ribonucleotide
Step 1 of 1: nicotinate-nucleotide adenylyltransferase (EC 2.7.7.18). Genes: nadD (HNP82_000876, A0A7W8H955)
  nicotinate beta-D-ribonucleotide + ATP + H(+) = deamido-NAD(+) + diphosphate [RHEA:22860]

Sub-pathway: NAD(+) from deamido-NAD(+) (L-Gln route)
Step 1 of 1: NAD(+) synthase (glutamine-hydrolyzing) (EC 6.3.5.1). Genes: nadE (HNP82_002871, A0A7W8M651)
  deamido-NAD(+) + L-glutamine + ATP + H2O = L-glutamate + AMP + diphosphate + NAD(+) + H(+) [RHEA:24384]

Not placed at a step:
Other members. Genes: HNP82_002726 (A0A7W8HDA3)
